Organism: Commensalibacter melissae AMU001, genome GCF_003691365.1 (Alphaproteobacteria); 9 of 10 orthologous groups of one pathway present.

- PyrB, Asparta (COG0540; Hte carbamoyltransferase, catalytic subunit): D9V35_RS06195 (WP_122123793.1, 311 aa)
- AllB, Dihydroorotase (COG0044; EC 3.5.2.3): D9V35_RS03935 (WP_122123457.1, 439 aa), D9V35_RS06200 (WP_122123794.1, 430 aa)
- PyrD, Dihydroorotate dehydrogenase (COG0167; EC 1.3.5.2): D9V35_RS05350 (WP_122123680.1, 352 aa)
- PyrE, Orotate phosphoribosyltransferase (COG0461; EC 2.4.2.10): D9V35_RS07175 (WP_110438435.1, 254 aa)
- PyrF, Orotidine-5'-phosphate decarboxylase (COG0284; EC 4.1.1.23): D9V35_RS08150 (WP_122124075.1, 233 aa)
- Adk, Adenylate kinase (COG0563; EC 2.7.4.3): D9V35_RS06910 (WP_122123898.1, 218 aa)
- PyrH, Uridylate kinase (COG0528; EC 2.7.4.22): D9V35_RS05600 (WP_110438157.1, 247 aa)
- Ndk, Nucleoside diphosphate kinase (COG0105; EC 2.7.4.6): D9V35_RS05690 (WP_110438175.1, 140 aa)
- PyrG, CTP synthase (UTP-ammonia lyase) (COG0504; EC 6.3.4.2): D9V35_RS04885 (WP_122123606.1, 543 aa)
Not found in this genome: PyrC (COG0418)

Pathway or system: Pyrimidine biosynthesis.
